MapMan bin: Cell division > cell cycle organisation > cell cycle control > DREAM regulatory complex > component *(DRC)
Species: Solanum tuberosum
Database: MapMan bin assignment (Mercator4 v7, UniTato)
Identifier: 12.2.1.9.2
Parent bin: Cell division > cell cycle organisation > cell cycle control > DREAM regulatory complex

Genes assigned to this bin (3):
- Soltu.DM.01G051830
- Soltu.DM.04G037650
- LOC102599247 (uncharacterized LOC102599247)
